One subsystem of EMBL GEMs Formivibrio citricus DSM 6150, a genome-scale metabolic model of Formivibrio citricus DSM 6150: 7 reactions and 6 genes.
The model file names no subsystems; reactions are grouped by the subsystem or pathway that their identifiers have in BiGG, VMH, KEGG or MetaCyc, so a group may be only a fragment of its pathway.

reaction | equation | compartment | EC | gene rule | PMID
Glycerate kinase | ATP + (R)-Glycerate => D-Glycerate 2-phosphate + ADP + H+ | cytosol | 2.7.1.31 | WP_091191341.1 | -
Phosphoglycerate dehydrogenase | 3-Phospho-D-glycerate + Nicotinamide adenine dinucleotide => 3-Phosphohydroxypyruvate + H+ + Nicotinamide adenine dinucleotide - reduced | cytosol | 1.1.1.95 | WP_091198258.1 | -
Phosphoserine transaminase | 3-Phosphohydroxypyruvate + L-Glutamate => 2-Oxoglutarate + O-Phospho-L-serine | cytosol | 2.6.1.52 | WP_091195905.1 | -
Phosphoserine phosphatase (L-serine) | H2O + O-Phospho-L-serine => Phosphate + L-Serine | cytosol | 3.1.3.3 | - | -
Glycine hydroxymethyltransferase, reversible | L-Serine + 5,6,7,8-Tetrahydrofolate <=> Glycine + H2O + 5,10-Methylenetetrahydrofolate | cytosol | 2.1.2.1 | WP_091191096.1 | -
L-serine deaminase | L-Serine => Ammonium + Pyruvate | cytosol | 4.3.1.19 | WP_091192997.1 or WP_091194695.1 | -
L-threonine dehydrogenase | Nicotinamide adenine dinucleotide + L-Threonine => L-2-Amino-3-oxobutanoate + H+ + Nicotinamide adenine dinucleotide - reduced | cytosol | 1.1.1.103 | - | -

Genes: WP_091191096.1, WP_091191341.1, WP_091198258.1, WP_091195905.1, WP_091192997.1, WP_091194695.1

Subsystem: Glycine and Serine Metabolism